# Cellular respiration > oxidative phosphorylation > cytochrome c

Organism: Prasinoderma coloniale
Source: MapMan bin assignment (PLAZA 5.0)

Cellular respiration > oxidative phosphorylation > cytochrome c > cytochrome c protein (1):
- PRCOL_00001756

Cellular respiration > oxidative phosphorylation > cytochrome c > CCHL cytochrome c maturation system (system III) (2):
PRCOL_00000467, PRCOL_00002218

Identifier: 2.4.4
Parent bin: Cellular respiration > oxidative phosphorylation
Child terms with annotated genes: Cellular respiration > oxidative phosphorylation > cytochrome c > cytochrome c protein (1); Cellular respiration > oxidative phosphorylation > cytochrome c > CCHL cytochrome c maturation system (system III) (2)
